DTDP-L-rhamnose biosynthesis in Saprospira grandis str. Lewin

Class: Carbohydrate biosynthesis. Proteins placed by automatic annotation (unreviewed entries).

Member: dTDP-4-dehydrorhamnose 3,5-epimerase (EC 5.1.3.13). Genes: rfbC (SGRA_0903, H6L2I1)
  dTDP-4-dehydro-6-deoxy-alpha-D-glucose = dTDP-4-dehydro-beta-L-rhamnose [RHEA:16969]
Member: dTDP-4-dehydrorhamnose reductase (EC 1.1.1.133). Genes: rfbD (SGRA_0902, H6L2I0)
  dTDP-beta-L-rhamnose + NADP(+) = dTDP-4-dehydro-beta-L-rhamnose + NADPH + H(+) [RHEA:21796]
